MapMan bin: RNA processing > organelle machinery > pre-RNA splicing > mitochondrial RNA splicing
Species: Solanum lycopersicum
Database: MapMan bin assignment (MapMan store resource 539)
Identifier: 16.6.1.2
Parent bin: RNA processing > organelle machinery > pre-RNA splicing
Child terms with annotated genes: RNA processing > organelle machinery > pre-RNA splicing > mitochondrial RNA splicing > maturase (MatR) (1); RNA processing > organelle machinery > pre-RNA splicing > mitochondrial RNA splicing > splicing factor (mPTH) (1); RNA processing > organelle machinery > pre-RNA splicing > mitochondrial RNA splicing > splicing factor (MISF26) (1); RNA processing > organelle machinery > pre-RNA splicing > mitochondrial RNA splicing > splicing factor (MISF68) (1); RNA processing > organelle machinery > pre-RNA splicing > mitochondrial RNA splicing > splicing factor (MISF74) (1); RNA processing > organelle machinery > pre-RNA splicing > mitochondrial RNA splicing > splicing factor (RUG3) (1); RNA processing > organelle machinery > pre-RNA splicing > mitochondrial RNA splicing > splicing factor (ABO5) (1); RNA processing > organelle machinery > pre-RNA splicing > mitochondrial RNA splicing > splicing factor (MID1) (1); RNA processing > organelle machinery > pre-RNA splicing > mitochondrial RNA splicing > splicing factor (MTL1) (1); RNA processing > organelle machinery > pre-RNA splicing > mitochondrial RNA splicing > splicing factor (SLO3) (1); RNA processing > organelle machinery > pre-RNA splicing > mitochondrial RNA splicing > splicing factor (U18-L1) (1); RNA processing > organelle machinery > pre-RNA splicing > mitochondrial RNA splicing > type-I splicing factor (nMAT1/2) (2); RNA processing > organelle machinery > pre-RNA splicing > mitochondrial RNA splicing > CFM-type splicing factor families (4); RNA processing > organelle machinery > pre-RNA splicing > mitochondrial RNA splicing > type-II splicing factor (nMAT3/4) (2); RNA processing > organelle machinery > pre-RNA splicing > mitochondrial RNA splicing > group-II intron splicing RNA helicase (PMH) (2); RNA processing > organelle machinery > pre-RNA splicing > mitochondrial RNA splicing > group-I intron splicing RNA helicase (ABO6) (1); RNA processing > organelle machinery > pre-RNA splicing > mitochondrial RNA splicing > splicing factor (mTERF) (1); RNA processing > organelle machinery > pre-RNA splicing > mitochondrial RNA splicing > trans-splicing factor (OTP43) (1); RNA processing > organelle machinery > pre-RNA splicing > mitochondrial RNA splicing > splicing factor (WTF9) (1); RNA processing > organelle machinery > pre-RNA splicing > mitochondrial RNA splicing > splicing factor (mCSF) (2)

RNA processing > organelle machinery > pre-RNA splicing > mitochondrial RNA splicing > maturase (MatR) (1):
yp_009430467.1

RNA processing > organelle machinery > pre-RNA splicing > mitochondrial RNA splicing > splicing factor (mPTH) (1):
- LOC101246392 (peptidyl-tRNA hydrolase, mitochondrial)

RNA processing > organelle machinery > pre-RNA splicing > mitochondrial RNA splicing > splicing factor (MISF26) (1):
Solyc05g051340

RNA processing > organelle machinery > pre-RNA splicing > mitochondrial RNA splicing > splicing factor (MISF68) (1):
Solyc12g043100

RNA processing > organelle machinery > pre-RNA splicing > mitochondrial RNA splicing > splicing factor (MISF74) (1):
Solyc11g068470

RNA processing > organelle machinery > pre-RNA splicing > mitochondrial RNA splicing > splicing factor (RUG3) (1):
Solyc07g042970

RNA processing > organelle machinery > pre-RNA splicing > mitochondrial RNA splicing > splicing factor (ABO5) (1):
- LOC101258245 (pentatricopeptide repeat-containing protein At1g51965, mitochondrial)

RNA processing > organelle machinery > pre-RNA splicing > mitochondrial RNA splicing > splicing factor (MID1) (1):
LOC101244229

RNA processing > organelle machinery > pre-RNA splicing > mitochondrial RNA splicing > splicing factor (MTL1) (1):
LOC101248321

RNA processing > organelle machinery > pre-RNA splicing > mitochondrial RNA splicing > splicing factor (SLO3) (1):
LOC101264923

RNA processing > organelle machinery > pre-RNA splicing > mitochondrial RNA splicing > splicing factor (U18-L1) (1):
LOC101254165

RNA processing > organelle machinery > pre-RNA splicing > mitochondrial RNA splicing > type-I splicing factor (nMAT1/2) (2):
- LOC101258685 (nuclear intron maturase 2, mitochondrial)
- Solyc01g112025

RNA processing > organelle machinery > pre-RNA splicing > mitochondrial RNA splicing > CFM-type splicing factor families (4):
LOC101254025 LOC101258700 LOC101260904 LOC101262328

RNA processing > organelle machinery > pre-RNA splicing > mitochondrial RNA splicing > type-II splicing factor (nMAT3/4) (2):
- LOC101244110 (nuclear intron maturase 4, mitochondrial)
- Solyc03g033520

RNA processing > organelle machinery > pre-RNA splicing > mitochondrial RNA splicing > group-II intron splicing RNA helicase (PMH) (2):
- LOC101249660 (DEAD-box ATP-dependent RNA helicase 53, mitochondrial)
- Solyc12g006320

RNA processing > organelle machinery > pre-RNA splicing > mitochondrial RNA splicing > group-I intron splicing RNA helicase (ABO6) (1):
LOC101264455

RNA processing > organelle machinery > pre-RNA splicing > mitochondrial RNA splicing > splicing factor (mTERF) (1):
Solyc11g017050

RNA processing > organelle machinery > pre-RNA splicing > mitochondrial RNA splicing > trans-splicing factor (OTP43) (1):
LOC101259825

RNA processing > organelle machinery > pre-RNA splicing > mitochondrial RNA splicing > splicing factor (WTF9) (1):
- LOC101252542 (protein WHAT'S THIS FACTOR 9, mitochondrial)

RNA processing > organelle machinery > pre-RNA splicing > mitochondrial RNA splicing > splicing factor (mCSF) (2):
Solyc07g064490, LOC101267448
